A KEGG organism pathway
Organism: Paenibacillus urinalis (Prokaryotes > Bacteria > Bacilli > Paenibacillus)
Derived from the reference map by orthology, which does not show that the pathway is active here.

Reactions:
- L-Leucine <=> 4-Methyl-2-oxopentanoate. L-Leucine + 2-Oxoglutarate <=> 4-Methyl-2-oxopentanoate + L-Glutamate (R01090, EC 2.6.1.42). Catalysed by branched-chain amino acid aminotransferase: ilvE (PUW25_20065).
- 4-Methyl-2-oxopentanoate + Thiamin diphosphate => 3-Methyl-1-hydroxybutyl-ThPP. 4-Methyl-2-oxopentanoate + Thiamin diphosphate <=> 3-Methyl-1-hydroxybutyl-ThPP + CO2 (R07601, EC 1.2.4.4). Catalysed by 2-oxoisovalerate dehydrogenase E1 component subunit alpha: PUW25_17280; 2-oxoisovalerate dehydrogenase E1 component subunit beta: PUW25_17275.
- 3-Methyl-1-hydroxybutyl-ThPP + Enzyme N6-(lipoyl)lysine <=> [Dihydrolipoyllysine-residue (2-methylpropanoyl)transferase] S-(3-methylbutanoyl)dihydrolipoyllysine + Thiamin diphosphate (R07602, EC 1.2.4.4). Catalysed by 2-oxoisovalerate dehydrogenase E1 component subunit alpha: PUW25_17280; 2-oxoisovalerate dehydrogenase E1 component subunit beta: PUW25_17275.
- [Dihydrolipoyllysine-residue (2-methylpropanoyl)transferase] S-(3-methylbutanoyl)dihydrolipoyllysine => 3-Methylbutanoyl-CoA + Enzyme N6-(dihydrolipoyl)lysine. 3-Methylbutanoyl-CoA + Enzyme N6-(dihydrolipoyl)lysine <=> CoA + [Dihydrolipoyllysine-residue (2-methylpropanoyl)transferase] S-(3-methylbutanoyl)dihydrolipoyllysine (R04097, EC 2.3.1.168). Catalysed by 2-oxoisovalerate dehydrogenase E2 component (dihydrolipoyl transacylase): PUW25_17270.
- Enzyme N6-(dihydrolipoyl)lysine => Enzyme N6-(lipoyl)lysine. Enzyme N6-(dihydrolipoyl)lysine + NAD+ <=> Enzyme N6-(lipoyl)lysine + NADH + H+ (R07618, EC 1.8.1.4). Catalysed by dihydrolipoyl dehydrogenase: lpdA (PUW25_16070), lpdA (PUW25_17285).
- L-Leucine <=> 4-Methyl-2-oxopentanoate. L-Leucine + H2O + NAD+ <=> 4-Methyl-2-oxopentanoate + Ammonia + NADH + H+ (R01088, EC 1.4.1.9). Catalysed by leucine dehydrogenase: PUW25_24230.
- 3-Methyl-2-oxobutanoic acid + Thiamin diphosphate => 2-Methyl-1-hydroxypropyl-ThPP. 3-Methyl-2-oxobutanoic acid + Thiamin diphosphate <=> 2-Methyl-1-hydroxypropyl-ThPP + CO2 (R07599, EC 1.2.4.4). Catalysed by 2-oxoisovalerate dehydrogenase E1 component subunit alpha: PUW25_17280; 2-oxoisovalerate dehydrogenase E1 component subunit beta: PUW25_17275.
- 2-Methyl-1-hydroxypropyl-ThPP + Enzyme N6-(lipoyl)lysine <=> [Dihydrolipoyllysine-residue (2-methylpropanoyl)transferase] S-(2-methylpropanoyl)dihydrolipoyllysine + Thiamin diphosphate (R07600, EC 1.2.4.4). Catalysed by 2-oxoisovalerate dehydrogenase E1 component subunit alpha: PUW25_17280; 2-oxoisovalerate dehydrogenase E1 component subunit beta: PUW25_17275.
- (S)-3-Methyl-2-oxopentanoic acid + Thiamin diphosphate => 2-Methyl-1-hydroxybutyl-ThPP. (S)-3-Methyl-2-oxopentanoic acid + Thiamin diphosphate <=> 2-Methyl-1-hydroxybutyl-ThPP + CO2 (R07603, EC 1.2.4.4). Catalysed by 2-oxoisovalerate dehydrogenase E1 component subunit alpha: PUW25_17280; 2-oxoisovalerate dehydrogenase E1 component subunit beta: PUW25_17275.
- Enzyme N6-(lipoyl)lysine + 2-Methyl-1-hydroxybutyl-ThPP => [Dihydrolipoyllysine-residue (2-methylpropanoyl)transferase] S-(2-methylbutanoyl)dihydrolipoyllysine + Thiamin diphosphate. 2-Methyl-1-hydroxybutyl-ThPP + Enzyme N6-(lipoyl)lysine <=> [Dihydrolipoyllysine-residue (2-methylpropanoyl)transferase] S-(2-methylbutanoyl)dihydrolipoyllysine + Thiamin diphosphate (R07604, EC 1.2.4.4). Catalysed by 2-oxoisovalerate dehydrogenase E1 component subunit alpha: PUW25_17280; 2-oxoisovalerate dehydrogenase E1 component subunit beta: PUW25_17275.
- [Dihydrolipoyllysine-residue (2-methylpropanoyl)transferase] S-(2-methylbutanoyl)dihydrolipoyllysine => (S)-2-Methylbutanoyl-CoA + Enzyme N6-(dihydrolipoyl)lysine. (S)-2-Methylbutanoyl-CoA + Enzyme N6-(dihydrolipoyl)lysine <=> CoA + [Dihydrolipoyllysine-residue (2-methylpropanoyl)transferase] S-(2-methylbutanoyl)dihydrolipoyllysine (R03174, EC 2.3.1.168). Catalysed by 2-oxoisovalerate dehydrogenase E2 component (dihydrolipoyl transacylase): PUW25_17270.
- 2-Methylacetoacetyl-CoA => Propanoyl-CoA + Acetyl-CoA. Propanoyl-CoA + Acetyl-CoA <=> CoA + 2-Methylacetoacetyl-CoA (R00927, EC 2.3.1.16). Catalysed by acetyl-CoA acyltransferase: PUW25_11135.
- Acetyl-CoA <=> Acetoacetyl-CoA. 2 Acetyl-CoA <=> CoA + Acetoacetyl-CoA (R00238, EC 2.3.1.16). Catalysed by acetyl-CoA acyltransferase: PUW25_11135.
- [Dihydrolipoyllysine-residue (2-methylpropanoyl)transferase] S-(2-methylpropanoyl)dihydrolipoyllysine => 2-Methylpropanoyl-CoA + Enzyme N6-(dihydrolipoyl)lysine. 2-Methylpropanoyl-CoA + Enzyme N6-(dihydrolipoyl)lysine <=> CoA + [Dihydrolipoyllysine-residue (2-methylpropanoyl)transferase] S-(2-methylpropanoyl)dihydrolipoyllysine (R02662, EC 2.3.1.168). Catalysed by 2-oxoisovalerate dehydrogenase E2 component (dihydrolipoyl transacylase): PUW25_17270.
- (S)-Methylmalonate semialdehyde => Methylmalonate. (S)-Methylmalonate semialdehyde + NAD+ + H2O <=> Methylmalonate + NADH + H+ (R03869, EC 1.2.1.3). Catalysed by aldehyde dehydrogenase (NAD+): PUW25_23170.
- L-Valine <=> 3-Methyl-2-oxobutanoic acid. L-Valine + 2-Oxoglutarate <=> 3-Methyl-2-oxobutanoic acid + L-Glutamate (R01214, EC 2.6.1.42). Catalysed by branched-chain amino acid aminotransferase: ilvE.
- L-Valine <=> 3-Methyl-2-oxobutanoic acid. L-Valine + H2O + NAD+ <=> 3-Methyl-2-oxobutanoic acid + Ammonia + NADH + H+ (R01434, EC 1.4.1.9). Catalysed by leucine dehydrogenase: PUW25_24230.
- 2-Methyl-3-oxopropanoate => Propanoyl-CoA. 2-Methyl-3-oxopropanoate + CoA + NAD+ <=> Propanoyl-CoA + CO2 + NADH + H+ (R00922, EC 1.2.1.27). Catalysed by malonate-semialdehyde dehydrogenase (acetylating) / methylmalonate-semialdehyde dehydrogenase: PUW25_14920.
- L-Isoleucine <=> (S)-3-Methyl-2-oxopentanoic acid. L-Isoleucine + 2-Oxoglutarate <=> (S)-3-Methyl-2-oxopentanoic acid + L-Glutamate (R02199, EC 2.6.1.42). Catalysed by branched-chain amino acid aminotransferase: ilvE.

Name of this pathway: Valine, leucine and isoleucine degradation - Paenibacillus urinalis
KEGG pathway pui00280
Class: Metabolism > Amino acid metabolism
